Organism: Candidatus Chlamydia sanziniae. Proteins placed by automatic annotation (unreviewed entries).

Member: UDP-3-O-(3-hydroxymyristoyl)glucosamine N-acyltransferase (EC 2.3.1.191). Genes: lpxD (Cs308_0874, A0A1A9HYC4)
  a UDP-3-O-[(3R)-3-hydroxyacyl]-alpha-D-glucosamine + a (3R)-hydroxyacyl-[ACP] = a UDP-2-N,3-O-bis[(3R)-3-hydroxyacyl]-alpha-D-glucosamine + holo-[ACP] + H(+) [RHEA:53836]
Member: lipid-A-disaccharide synthase (EC 2.4.1.182). Genes: lpxB (Cs308_0588, A0A1A9HUU2)
  a lipid X + a UDP-2-N,3-O-bis[(3R)-3-hydroxyacyl]-alpha-D-glucosamine = a lipid A disaccharide + UDP + H(+) [RHEA:67828]

Pathway: LPS lipid A biosynthesis (bacterial outer membrane biogenesis) in Candidatus Chlamydia sanziniae.
